Curcumin Degradation (SMP0467553)

Organism: Halococcus morrhuae DSM 1307
Category: Metabolite Pathway / Metabolic
Propagated by homology from SMP0001910

Proteins:
NADP-dependent oxidoreductase

Genes in the diagram:
C448_02034

Compounds and other labels in the diagram:
Curcumin; Dihydrocurcumin; Hydrogen Ion; NADP; NADPH; Tetrahydrocurcumin

Summary:
Curcumin is metabolized by being reduced through a NADPH dependent curcumin reductase resulting in a dihydrocurcumin. This compound is then reduced again through a NADPH-dependent dihydrocurcumin reductase resulting in a tetrahydrocurcumin. It is not know yet how this compound enters E.coli